EMBL GEMs Glycomyces arizonensis DSM 44726: Reactions with no subsystem
Organism: Glycomyces arizonensis DSM 44726
16 reactions and 7 genes.

- Arsenate + Reduced thioredoxin → Arsenite + H2O + Oxidized thioredoxin in the cytosol. Arsenate reductase (thioredoxin) (EC 1.20.4.4), encoded by WP_026924947.1.
- 4-Carboxymuconolactone → CO2 + H+ + 5-Oxo-4,5-dihydrofuran-2-acetate in the cytosol. 4 carboxymuconolactone decarboxylase (EC 4.1.1.44), no gene assigned.
- L-Homocysteine + L-Serine → H2O + L Cystathionine in the cytosol. Cystathionine b synthase, no gene assigned.
- H2O + L Cystathionine → 2-Oxobutanoate + L-Cysteine + Ammonium in the cytosol. Cystathionine g lyase, encoded by WP_026923403.1.
- 0.000215957 10-Formyltetrahydrofolate + 0.497466 L-Alanine + 0.000215957 S-Adenosyl-L-methionine + 0.286451 L-Arginine + 0.233442 L-Asparagine + 0.233442 L-Aspartate + 52.4155 ATP + 0.00504062 Calcium + 0.00504062 Chloride + 0.000557809 CoA + 9.68419e-05 Co2+ + 0.129292 CTP + 0.000686609 Cu2+ + 0.0886878 L-Cysteine + 0.0253397 DATP + 0.0261638 DCTP + 0.0261638 DGTP + 0.0253397 DTTP + 0.000215957 FAD + 0.00650293 Fe2+ + 0.00756142 Fe3+ + 0.254849 L-Glutamine + 0.254849 L-Glutamate + 0.59329 Glycine + 0.208303 GTP + 47.0666 H2O + 0.0917461 L-Histidine + 0.281354 L-Isoleucine + 0.189029 Potassium + 0.436303 L-Leucine + 0.332324 L-Lysine + 0.148832 L-Methionine + 0.00840103 Magnesium + 0.000215957 5,10-Methylenetetrahydrofolate + 0.000669178 Mn2+ + 9.68419e-05 Menaquinol 8 + 0.00177318 NAD+ + 0.000432883 NADP+ + 0.179414 L-Phenylalanine + 0.214074 L-Proline + 0.000215957 Pyridoxal 5'-phosphate + 0.000215957 Riboflavin + 0.208977 L-Serine + 0.004201 Sulfate + 0.000215957 5,6,7,8-Tetrahydrofolate + 0.000215957 Thiamine diphosphate + 0.245675 L-Threonine + 0.0550478 L-Tryptophan + 0.133541 L-Tyrosine + 0.0968419 Undecaprenyl-diphospho-N-acetylmuramoyl-(N-acetylglucosamine)-L-ala-D-glu-meso-2,6-diaminopimeloyl-D-ala-D-ala + 0.139553 UTP + 0.409798 L-Valine + 0.000330231 Zinc → 52.2462 ADP + 52.2462 H+ + 52.242 Phosphate + 0.749462 Diphosphate in the cytosol. Biomass reaction, no gene assigned.
- (S)-3-Hydroxydodecanoyl-CoA ⇌ H2O + Trans Dodec 2 enoyl CoA in the cytosol. 3 hydroxyacyl CoA dehydratase  3 hydroxydodecanoyl CoA, no gene assigned.
- Reduced FMN + NADP+ → FMN + H+ + NADPH in the cytosol. NAD(P)H-flavin oxidoreductase (EC 1.5.1.39), encoded by WP_026923996.1.
- (S)-2-Acetolactate + H+ + NADPH → (R)-2,3-Dihydroxy-3-methylbutanoate + NADP+ in the cytosol. Acetohydroxy acid isomeroreductase (EC 1.1.1.86), encoded by WP_026922301.1.
- 3-Oxohexanoyl-CoA + CoA → Acetyl-CoA + Butanoyl-CoA in the cytosol. 3-ketoacyl-CoA thiolase (EC 2.3.1.9), encoded by WP_026923248.1 or WP_084546195.1.
- Acetoacetyl-CoA + Acetyl-CoA + H2O → CoA + H+ + Hydroxymethylglutaryl CoA in the cytosol. Hydroxymethylglutaryl CoA synthase (ir) (EC 2.3.3.10), no gene assigned.
- 3-Oxooctanoyl-CoA + CoA → Acetyl-CoA + Hexanoyl-CoA (n-C6:0CoA) in the cytosol. 3-ketoacyl-CoA thiolase (EC 2.3.1.9), encoded by WP_026923248.1 or WP_084546195.1.
- 3-Oxodecanoyl-CoA + CoA → Acetyl-CoA + Octanoyl-CoA (n-C8:0CoA) in the cytosol. 3-ketoacyl-CoA thiolase (EC 2.3.1.9), encoded by WP_026923248.1 or WP_084546195.1.
- 3-Oxododecanoyl-CoA + CoA → Acetyl-CoA + Decanoyl-CoA (n-C10:0CoA) in the cytosol. 3-ketoacyl-CoA thiolase (EC 2.3.1.9), encoded by WP_026923248.1 or WP_084546195.1.
- 3-Oxotetradecanoyl-CoA + CoA → Acetyl-CoA + Dodecanoyl-CoA (n-C12:0CoA) in the cytosol. 3-ketoacyl-CoA thiolase (EC 2.3.1.9), encoded by WP_026923248.1 or WP_084546195.1.
- 3-Oxohexadecanoyl-CoA + CoA → Acetyl-CoA + Tetradecanoyl-CoA (n-C14:0CoA) in the cytosol. 3-ketoacyl-CoA thiolase (EC 2.3.1.9), encoded by WP_026923248.1 or WP_084546195.1.
- 3-Phospho-D-glycerate ⇌ D-Glycerate 2-phosphate in the cytosol. Phosphoglycerate mutase (EC 5.4.2.12), encoded by WP_051393273.1.